# External stimuli response > pathogen > effector-triggered immunity (ETI) network > EDS1-PAD4/SAG101 signalling heterodimers > component EDS1

Organism: Beta vulgaris
Source: MapMan bin assignment (PLAZA 5.0)

Genes assigned to this bin (2):
- EL10Ac5g10855
- EL10Ac4g09634

Identifier: 26.9.2.4.1
Parent bin: External stimuli response > pathogen > effector-triggered immunity (ETI) network > EDS1-PAD4/SAG101 signalling heterodimers
